Nucleotide interconversion in Olegusella massiliensis DSM 101849
Subsystem of AGORA2 Olegusella massiliensis DSM 101849, a genome-scale metabolic model of Olegusella massiliensis DSM 101849, version 2.01. It holds 46 reactions and 26 genes.
Reactions are grouped by the subsystem they have in other AGORA2 strains.

1. Adenylate Kinase (ADK1), EC 2.7.4.3
   AMP + ATP ⇌ 2 ADP  (cytoplasm)
   Genes: BN4314_RS03190
   Rhea 12976; KEGG R00127; MetaNetX MNXR95450

2. ADPribose Diphosphatase (ADPRDP), EC 3.6.1.13
   ADPribose + H2O → AMP + 2 H+ + alpha-D-Ribose 5-phosphate  (cytoplasm)
   Genes: BN4314_RS03915
   MetaNetX MNXR95480

3. 3, 5-Bisphosphate Nucleotidase (BPNT), EC 3.1.3.7, 3.1.3.97
   H2O + adenosine 3,5-bismonophosphate(4-) → AMP + phosphate  (cytoplasm)
   Rhea 10043; KEGG R00188; MetaNetX MNXR96321

4. CTP Synthase (NH3) (CTPS1), EC 6.3.4.2
   ATP + Ammonium + UTP → ADP + CTP + 2 H+ + phosphate  (cytoplasm)
   Rhea 16600; KEGG R00571; MetaNetX MNXR96944

5. Nucleoside triphosphate pyrophosphorylase (ctp) (NTPP4), EC 3.6.1.65, 3.6.1.8, 3.6.1.9
   CTP + H2O → CMP + H+ + Diphosphate  (cytoplasm)
   Genes: BN4314_RS03685

6. ribonucleoside-triphosphate reductase (CTP) (RNTR3), EC 1.17.4.2
   CTP + Reduced thioredoxin → dCTP + H2O + Oxidized thioredoxin  (cytoplasm)
   Genes: BN4314_RS02330
   KEGG R02022; MetaNetX MNXR104076

7. Cytidylate Kinase (CMP) (CYTK1), EC 2.7.4.14, 2.7.4.25
   ATP + CMP ⇌ ADP + CDP  (cytoplasm)
   Genes: BN4314_RS00215
   Rhea 11603; KEGG R00512; MetaNetX MNXR97047

8. Ribonucleoside-Diphosphate Reductase (CDP) (RNDR3), EC 1.17.4.1
   CDP + Reduced thioredoxin → dCDP + H2O + Oxidized thioredoxin  (cytoplasm)
   Genes: BN4314_RS05505 or BN4314_RS05500
   KEGG R02024; MetaNetX MNXR104064

9. Cytidylate Kinase (dCMP) (CYTK2), EC 2.7.4.13, 2.7.4.14, 2.7.4.25
   ATP + dCMP ⇌ ADP + dCDP  (cytoplasm)
   Genes: BN4314_RS00215
   Rhea 25097; KEGG R01665; MetaNetX MNXR97053

10. Deoxyuridine Phosphorylase (DURIPP), EC 2.4.2.1, 2.4.2.2, 2.4.2.3, 2.4.2.4
   Deoxyuridine + phosphate ⇌ 2-Deoxy-D-ribose 1-phosphate + uracil  (cytoplasm)
   Genes: BN4314_RS05690 or BN4314_RS03080 or BN4314_RS03070
   Rhea 22827; KEGG R02484; MetaNetX MNXR97818

11. 5-Nucleotidase (dAMP) (NTD6), EC 3.1.3.5, 3.1.3.89
   dAMP(2-) + H2O → 2-deoxyadenosine + phosphate  (cytoplasm)
   Genes: BN4314_RS03675
   Rhea 29374; KEGG R02088; MetaNetX MNXR102036

12. nucleoside-triphosphatase (GTP) (NTP3), EC 3.6.1.15, 3.6.1.5, 3.6.5.1
   GTP + H2O → GDP + H+ + phosphate  (cytoplasm)
   Genes: BN4314_RS01755

13. Nucleoside Triphosphate Pyrophosphorylase (dITP) (NTPP10), EC 3.6.1.-, 3.6.1.66
   dITP(4-) + H2O → 2-deoxyinosine 5-phosphate(2-) + H+ + Diphosphate  (cytoplasm)
   Genes: BN4314_RS03615
   Rhea 28345; KEGG R03531; MetaNetX MNXR102050

14. Nucleoside Triphosphate Pyrophosphorylase (XTP) (NTPP11), EC 3.6.1.19
   H2O + XTP → H+ + Diphosphate + Xanthosine 5-phosphate  (cytoplasm)
   Genes: BN4314_RS03615
   MetaNetX MNXR3896

15. GMP Synthase (GMPS2), EC 6.3.5.2
   ATP + L-glutamine + H2O + Xanthosine 5-phosphate → AMP + L-glutamate + GMP + 2 H+ + Diphosphate  (cytoplasm)
   Genes: BN4314_RS03050 or BN4314_RS06840 or BN4314_RS06840 or BN4314_RS03050
   Rhea 11683; KEGG R01231; MetaNetX MNXR100384

16. Guanylate Kinase (GMP:ATP) (GK1), EC 2.7.4.8
   ATP + GMP ⇌ ADP + GDP  (cytoplasm)
   Genes: BN4314_RS00065
   Rhea 20783; KEGG R00332; MetaNetX MNXR100144

17. guanylate kinase (GMPdATP) (GK2), EC 2.7.4.8
   dATP + GMP ⇌ dADP + GDP  (cytoplasm)
   Genes: BN4314_RS00065
   MetaNetX MNXR69139

18. ATP:AMP Phosphotransferase Ec:2.7.4.11 (r0345)
   ATP + dAMP(2-) ⇌ ADP + dADP  (cytoplasm)
   Genes: BN4314_RS03190
   MetaNetX MNXR68634

19. 5-Nucleotidase (GMP) (NTD9), EC 3.1.3.5
   GMP + H2O → Guanosine + phosphate  (cytoplasm)
   Genes: BN4314_RS03675
   Rhea 27717; KEGG R01227; MetaNetX MNXR100381

20. 5-Nucleotidase (XMP) (NTD10), EC 3.1.3.5
   H2O + Xanthosine 5-phosphate → phosphate + xanthosine  (cytoplasm)
   Genes: BN4314_RS03675
   Rhea 28533; KEGG R02719; MetaNetX MNXR102029

21. Purine-Nucleoside Phosphorylase (Xanthosine) (PUNP7), EC 2.4.2.-, 2.4.2.1
   phosphate + xanthosine ⇌ alpha-D-Ribose 1-phosphate + Xanthine  (cytoplasm)
   Genes: BN4314_RS05690 or BN4314_RS03080
   Rhea 27641; KEGG R02297; MetaNetX MNXR103349

22. Purine-Nucleoside Phosphorylase (Adenosine) (PUNP1), EC 2.4.2.1
   Adenosine + phosphate ⇌ Adenine + alpha-D-Ribose 1-phosphate  (cytoplasm)
   Genes: BN4314_RS03080 or BN4314_RS05690
   Rhea 27645; KEGG R01561; MetaNetX MNXR103343

23. adenine deaminase (ADD), EC 3.5.4.2
   Adenine + H2O + H+ → Hypoxanthine + Ammonium  (cytoplasm)
   Genes: BN4314_RS04500
   Rhea 23691; KEGG R01244; MetaNetX MNXR95443

24. Nucleoside triphosphate pyrophosphorylase (atp) (NTPP6), EC 3.6.1.8, 3.6.1.9
   ATP + H2O → AMP + H+ + Diphosphate  (cytoplasm)
   Genes: BN4314_RS03685

25. Nucleoside triphosphate pyrophosphorylase (utp) (NTPP8), EC 3.6.1.8, 3.6.1.9
   H2O + UTP → H+ + Diphosphate + UMP  (cytoplasm)
   Genes: BN4314_RS03685

26. UMP Kinase (UMPK), EC 2.7.4.14, 2.7.4.22, 2.7.4.4
   ATP + UMP ⇌ ADP + UDP  (cytoplasm)
   Genes: BN4314_RS07595
   KEGG R00158; MetaNetX MNXR105118

27. Nucleoside Triphosphate Pyrophosphorylase (ITP) (NTPP9), EC 3.6.1.-, 3.6.1.8, 3.6.1.9
   H2O + ITP(3-) → H+ + IMP + Diphosphate  (cytoplasm)
   Genes: BN4314_RS03615
   Rhea 29402; KEGG R00720; MetaNetX MNXR102056

28. Adenylosuccinate Synthase (ADSS), EC 6.3.4.4
   L-aspartate + GTP + IMP → N6-(1,2-Dicarboxyethyl)-AMP + GDP + 2 H+ + phosphate  (cytoplasm)
   Genes: BN4314_RS03930
   Rhea 15756; KEGG R01135; MetaNetX MNXR95495

29. IMP Dehydrogenase (IMPD), EC 1.1.1.205
   H2O + IMP + NAD+ → H+ + NADH + Xanthosine 5-phosphate  (cytoplasm)
   Genes: BN4314_RS00330
   Rhea 11711; KEGG R01130; MetaNetX MNXR100830

30. guanosine-3,5-bis(diphosphate) 3-diphosphatase (PPGPPDP), EC 3.1.7.2
   H2O + Guanosine 3,5-bis(diphosphate) → GDP + Diphosphate  (cytoplasm)
   Genes: BN4314_RS06595 or BN4314_RS01405
   MetaNetX MNXR69771

31. Ribonucleoside-Diphosphate Reductase (ADP) (RNDR1), EC 1.17.4.1
   ADP + Reduced thioredoxin → dADP + H2O + Oxidized thioredoxin  (cytoplasm)
   Genes: BN4314_RS05505 or BN4314_RS05500
   KEGG R02017; MetaNetX MNXR104060

32. Ribonucleoside-Diphosphate Reductase (GDP) (RNDR2), EC 1.17.4.1
   GDP + Reduced thioredoxin → dGDP + H2O + Oxidized thioredoxin  (cytoplasm)
   Genes: BN4314_RS05505 or BN4314_RS05500 or BN4314_RS04465
   KEGG R02019; MetaNetX MNXR104062

33. Deoxyguanylate Kinase (dGMP:ATP) (DGK1), EC 2.7.4.12, 2.7.4.13, 2.7.4.8
   ATP + dGMP ⇌ ADP + dGDP  (cytoplasm)
   Genes: BN4314_RS00065
   Rhea 12700; KEGG R02090; MetaNetX MNXR97320

34. Ribonucleoside-Diphosphate Reductase (UDP) (RNDR4), EC 1.17.4.1
   Reduced thioredoxin + UDP → dUDP + H2O + Oxidized thioredoxin  (cytoplasm)
   Genes: BN4314_RS05505 or BN4314_RS05500
   KEGG R02018; MetaNetX MNXR104066

35. ATP:dUMP Phosphotransferase (URIDK3), EC 3.2.1.18
   ATP + dUMP ⇌ ADP + dUDP  (cytoplasm)
   Genes: BN4314_RS02435
   MetaNetX MNXR70065

36. ribonucleoside-triphosphate reductase (ATP) (RNTR1), EC 1.17.4.2
   ATP + Reduced thioredoxin → dATP + H2O + Oxidized thioredoxin  (cytoplasm)
   Genes: BN4314_RS02330
   KEGG R02014; MetaNetX MNXR104070

37. ribonucleoside-triphosphate reductase (GTP) (RNTR2), EC 1.17.4.2
   GTP + Reduced thioredoxin → dGTP + H2O + Oxidized thioredoxin  (cytoplasm)
   Genes: BN4314_RS02330
   KEGG R02020; MetaNetX MNXR104073

38. Nucleoside triphosphate pyrophosphorylase (dgtp) (NTPP1), EC 3.6.1.-, 3.6.1.19, 3.6.1.9
   dGTP + H2O → dGMP + H+ + Diphosphate  (cytoplasm)
   Genes: BN4314_RS03685

39. 5-Nucleotidase (dGMP) (NTD8), EC 3.1.3.5, 3.1.3.89
   dGMP + H2O → Deoxyguanosine + phosphate  (cytoplasm)
   Genes: BN4314_RS03675
   Rhea 29382; KEGG R01968; MetaNetX MNXR102038

40. Nucleoside triphosphate tripolyhydrolase (NTPTP1), EC 3.1.5.1
   dGTP + H2O → Deoxyguanosine + triphosphate(5-)  (cytoplasm)
   Genes: BN4314_RS00825
   MetaNetX MNXR69563

41. adenylate kinase (Inorganic triphosphate) (ADK2), EC 2.7.4.3
   AMP + triphosphate(5-) ⇌ ADP + Diphosphate  (cytoplasm)
   Genes: BN4314_RS03190
   MetaNetX MNXR480

42. ribonucleoside-triphosphate reductase (UTP) (RNTR4), EC 1.17.4.2
   Reduced thioredoxin + UTP → dUTP + H2O + Oxidized thioredoxin  (cytoplasm)
   Genes: BN4314_RS02330
   KEGG R02023; MetaNetX MNXR104079

43. Thymidylate Synthase (TMDS), EC 2.1.1.45
   dUMP + 5,10-Methylenetetrahydrofolate → 7,8-Dihydrofolate + dTMP  (cytoplasm)
   Genes: BN4314_RS07170
   KEGG R02101; MetaNetX MNXR104889

44. DTMP Kinase (DTMPK), EC 2.7.4.12, 2.7.4.13, 2.7.4.9
   ATP + dTMP → ADP + dTDP  (cytoplasm)
   Genes: BN4314_RS02435
   Rhea 13520; KEGG R02094; MetaNetX MNXR97804

45. Nucleoside-Diphosphate Kinase (ATP:dTDP) (NDPK4), EC 2.7.4.6
   ATP + dTDP ⇌ ADP + dTTP  (cytoplasm)
   Rhea 27685; KEGG R02093; MetaNetX MNXR101937

46. Nucleoside triphosphate pyrophosphorylase (dttp) (NTPP7), EC 3.6.1.19
   dTTP + H2O → dTMP + H+ + Diphosphate  (cytoplasm)
   Genes: BN4314_RS03685
   MetaNetX MNXR3902